Glycine and Serine Metabolism in Dysgonomonas gadei ATCC BAA 286
Subsystem of EMBL GEMs Dysgonomonas gadei ATCC BAA 286, a genome-scale metabolic model of Dysgonomonas gadei ATCC BAA 286. It holds 8 reactions and 10 genes.
The model file names no subsystems; reactions are grouped by the subsystem or pathway that their identifiers have in BiGG, VMH, KEGG or MetaCyc, so a group may be only a fragment of its pathway.

1. D-serine dehydrogenase (DSERDHr)
   NADP+ + D-Serine ⇌ 2-Aminomalonate semialdehyde + H+ + NADPH  (cytosol)
   Genes: WP_006798627.1

2. L-serine dehydrogenase (LSERDHr), EC 1.1.1.276
   NADP+ + L-Serine ⇌ 2-Aminomalonate semialdehyde + H+ + NADPH  (cytosol)
   Genes: WP_006798627.1 or WP_006800885.1

3. Phosphoglycerate dehydrogenase (PGCD), EC 1.1.1.95
   3-Phospho-D-glycerate + NAD+ → 3-Phosphohydroxypyruvate + H+ + NADH  (cytosol)
   Genes: WP_006798492.1

4. Phosphoserine transaminase (PSERT), EC 2.6.1.52
   3-Phosphohydroxypyruvate + L-Glutamate → 2-Oxoglutarate + O-Phospho-L-serine  (cytosol)
   Genes: WP_006798491.1

5. Phosphoserine phosphatase (L-serine) (PSP_L), EC 3.1.3.3
   H2O + O-Phospho-L-serine → Phosphate + L-Serine  (cytosol)
   Genes: WP_006800471.1

6. Glycine hydroxymethyltransferase, reversible (GHMT2r), EC 2.1.2.1
   L-Serine + 5,6,7,8-Tetrahydrofolate ⇌ Glycine + H2O + 5,10-Methylenetetrahydrofolate  (cytosol)
   Genes: WP_006798907.1

7. Glycine C-acetyltransferase (GLYAT), EC 2.3.1.37
   Acetyl-CoA + Glycine ⇌ L-2-Amino-3-oxobutanoate + CoA  (cytosol)
   Genes: WP_006800484.1 or WP_006801327.1

8. L-serine deaminase (SERD_L), EC 4.3.1.19
   L-Serine → Ammonium + Pyruvate  (cytosol)
   Genes: WP_006798189.1 or WP_006800371.1

Genes: WP_006798627.1, WP_006798907.1, WP_006800484.1, WP_006801327.1, WP_006800885.1, WP_006798492.1, WP_006798491.1, WP_006800471.1, WP_006798189.1, WP_006800371.1